NAD(+) biosynthesis in Xenorhabdus miraniensis

Class: Cofactor biosynthesis. Proteins placed by automatic annotation (unreviewed entries).

Sub-pathway: nicotinate D-ribonucleotide from nicotinate
Step 1 of 1: nicotinate phosphoribosyltransferase (EC 6.3.4.21). Genes: pncB (Xmir_02215, A0A2D0JQ73)
  5-phospho-alpha-D-ribose 1-diphosphate + nicotinate + ATP + H2O = nicotinate beta-D-ribonucleotide + ADP + phosphate + diphosphate [RHEA:36163]

Sub-pathway: deamido-NAD(+) from nicotinate D-ribonucleotide
Step 1 of 1: nicotinate-nucleotide adenylyltransferase (EC 2.7.7.18). Genes: nadD (Xmir_02606, A0A2D0JP36)
  nicotinate beta-D-ribonucleotide + ATP + H(+) = deamido-NAD(+) + diphosphate [RHEA:22860]

Sub-pathway: NAD(+) from deamido-NAD(+) (L-Gln route)
Step 1 of 1: NAD(+) synthase (glutamine-hydrolyzing) (EC 6.3.5.1). Genes: nadE (Xmir_01480, A0A2D0JS18)
  deamido-NAD(+) + L-glutamine + ATP + H2O = L-glutamate + AMP + diphosphate + NAD(+) + H(+) [RHEA:24384]
